Organism: Arabidopsis thaliana

Receptors in cell-cell communication lists:
- AGP12 (Arabinogalactan protein 12): listed by PlantPhoneDB; from STRING
- AGP16 (Arabinogalactan protein 16): listed by PlantPhoneDB; from STRING
- AGP20 (Arabinogalactan protein 20): listed by PlantPhoneDB; from STRING
- AGP21 (Arabinogalactan protein 21): listed by PlantPhoneDB; from STRING
- AGP24 (Arabinogalactan protein 24): listed by PlantPhoneDB; from STRING
- AGP41 (Arabinogalactan protein 41): listed by PlantPhoneDB; from STRING
- RTFL12: listed by PlantPhoneDB; from STRING
- RTFL16: listed by PlantPhoneDB; from STRING
- RTFL21: listed by PlantPhoneDB; from STRING
- RTFL3: listed by PlantPhoneDB; from STRING

Ligand: RALFL24
Protein name: Protein RALF-like 24